Inflorescence development

Organism: Sorghum bicolor
Source: Plant Reactome R-SBI-8934088; GO: inflorescence development (GO:0010229)

Inferred computationally, by protein orthology, from the curated rice pathway; names of forms and residue numbers follow that pathway's proteins.

Parent pathway: Reproductive structure development
Sub-pathways:
- Long day regulated expression of florigens
- Short day regulated expression of florigens
- Transition from vegetative to reproductive shoot apical meristem

Members (sub-pathways included) (45): LOC110431613, LOC110431745, LOC110433900, LOC110436948, LOC8054531, LOC8057377, LOC8059176, LOC8059668, LOC8060545, LOC8061079, LOC8062009, LOC8062912, LOC8063325, LOC8063911, LOC8064630, LOC8064682, LOC8064886, LOC8066575, LOC8068482, LOC8068510, LOC8068982, LOC8069174, LOC8069671, LOC8070517, LOC8070737, LOC8070885, LOC8071759, LOC8074410, LOC8074646, LOC8076389, LOC8077043, LOC8077968, LOC8078944, LOC8079807, LOC8081272, LOC8082122, LOC8082735, LOC8083977, LOC8084962, LOC8085469, LOC8085925, PHYB, SORBI_3006G004400, SORBI_3010G074432, SORBI_3010G074700